L-serine biosynthesis in Methylomonas lenta

Class: Amino-acid biosynthesis. Proteins placed by automatic annotation (unreviewed entries).

Sub-pathway: L-serine from 3-phospho-D-glycerate
Step 1 of 3: phosphoglycerate dehydrogenase (EC 1.1.1.95); 2-oxoglutarate reductase (EC 1.1.1.399). Genes: A1359_05295 (A0A177NIU5)
  (2R)-3-phosphoglycerate + NAD(+) = 3-phosphooxypyruvate + NADH + H(+) [RHEA:12641]
  (R)-2-hydroxyglutarate + NAD(+) = 2-oxoglutarate + NADH + H(+) [RHEA:49612]
Step 2 of 3: phosphoserine transaminase (EC 2.6.1.52). Genes: serC (A1359_16545, A0A177MYY2)
  O-phospho-L-serine + 2-oxoglutarate = 3-phosphooxypyruvate + L-glutamate [RHEA:14329]
  4-(phosphooxy)-L-threonine + 2-oxoglutarate = (R)-3-hydroxy-2-oxo-4-phosphooxybutanoate + L-glutamate [RHEA:16573]
